Organism: Erigeron canadensis
Source: MapMan bin assignment (PLAZA 5.0)

Genes assigned to this bin (1):
- ECA234G4178

MapMan bin: RNA processing > organelle machinery > pre-mRNA splicing > mitochondrial RNA splicing > splicing factor (RUG3)
Identifier: 16.11.4.2.2
Parent bin: RNA processing > organelle machinery > pre-mRNA splicing > mitochondrial RNA splicing
